L-threonine biosynthesis in Paenisporosarcina cavernae

Class: Amino-acid biosynthesis. Proteins placed by automatic annotation (unreviewed entries).

Sub-pathway: L-threonine from L-aspartate
Step 1 of 5: aspartate kinase (EC 2.7.2.4). Genes: D3873_07745 (A0A385YTE8)
  L-aspartate + ATP = 4-phospho-L-aspartate + ADP [RHEA:23776]
Step 2 of 5: aspartate-semialdehyde dehydrogenase (EC 1.2.1.11). Genes: asd (D3873_05120, A0A385YSJ8)
  L-aspartate 4-semialdehyde + phosphate + NADP(+) = 4-phospho-L-aspartate + NADPH + H(+) [RHEA:24284]
